# Photosynthesis > photophosphorylation > photosystem II > photosynthetic acclimation > non-photochemical quenching (NPQ) > qE/qZ-type quenching > xanthophyll cycle > violaxanthin de-epoxidase (VDE)

Organism: Triticum turgidum
Source: MapMan bin assignment (PLAZA 5.0)

Genes assigned to this bin (2):
- TRITD2Bv1G139140
- TRITD2Av1G167010

Identifier: 1.1.1.5.3.1.2.1
Parent bin: Photosynthesis > photophosphorylation > photosystem II > photosynthetic acclimation > non-photochemical quenching (NPQ) > qE/qZ-type quenching > xanthophyll cycle
